A KEGG organism pathway
Organism: Oceanirhabdus sp. W0125-5 (Prokaryotes > Bacteria > Clostridia > Oceanirhabdus)
Projected from a reference pathway through KEGG orthologs, so not all of it need apply to this organism.
Only part of this genome's gene assignments is listed here.

Reaction sequence 1:
Step 1: L-Glutamate => N-Acetyl-L-glutamate. Acetyl-CoA + L-Glutamate <=> CoA + N-Acetyl-L-glutamate (R00259, EC 2.3.1.1). Catalysed by glutamate N-acetyltransferase / amino-acid N-acetyltransferase: argJ (OW730_18645).
Step 2: N-Acetyl-L-glutamate => N-Acetyl-L-glutamate 5-phosphate. ATP + N-Acetyl-L-glutamate <=> ADP + N-Acetyl-L-glutamate 5-phosphate (R02649, EC 2.7.2.8). Catalysed by acetylglutamate kinase: argB (OW730_18630).
Step 3: N-Acetyl-L-glutamate 5-phosphate => N-Acetyl-L-glutamate 5-semialdehyde. N-Acetyl-L-glutamate 5-semialdehyde + Orthophosphate + NADP+ <=> N-Acetyl-L-glutamate 5-phosphate + NADPH + H+ (R03443, EC 1.2.1.38). Catalysed by N-acetyl-gamma-glutamyl-phosphate reductase: argC (OW730_17815), argC (OW730_18650).
Step 4: N-Acetyl-L-glutamate 5-semialdehyde => N-Acetylornithine. N-Acetylornithine + 2-Oxoglutarate <=> N-Acetyl-L-glutamate 5-semialdehyde + L-Glutamate (R02283, EC 2.6.1.11). Catalysed by acetylornithine/N-succinyldiaminopimelate aminotransferase: OW730_18625.
Step 5: N-Acetylornithine <=> L-Ornithine. N-Acetylornithine + L-Glutamate <=> L-Ornithine + N-Acetyl-L-glutamate (R02282, EC 2.3.1.35). Catalysed by glutamate N-acetyltransferase / amino-acid N-acetyltransferase: argJ.

Reaction sequence 2:
Step 1: Carbamoyl phosphate + L-Ornithine => L-Citrulline. Carbamoyl phosphate + L-Ornithine <=> Orthophosphate + L-Citrulline (R01398, EC 2.1.3.3). Catalysed by ornithine carbamoyltransferase: argF (OW730_01035).
Step 2: L-Citrulline + L-Aspartate => N-(L-Arginino)succinate. ATP + L-Citrulline + L-Aspartate <=> AMP + Diphosphate + N-(L-Arginino)succinate (R01954, EC 6.3.4.5). Catalysed by argininosuccinate synthase: OW730_18655.
Step 3: N-(L-Arginino)succinate => L-Arginine + Fumarate. N-(L-Arginino)succinate <=> Fumarate + L-Arginine (R01086, EC 4.3.2.1). Catalysed by argininosuccinate lyase: argH (OW730_18620).

Reaction sequence 3 (genes listed for only part of it):
Step 1: Ammonia => L-Glutamine. ATP + L-Glutamate + Ammonia <=> ADP + Orthophosphate + L-Glutamine (R00253, EC 6.3.1.2). Catalysed by glutamine synthetase: OW730_01085, glnA (OW730_11955).
Step 2: L-Glutamine => Carbamoyl phosphate. 2 ATP + L-Glutamine + HCO3- + H2O <=> 2 ADP + Orthophosphate + L-Glutamate + Carbamoyl phosphate (R00575, EC 6.3.5.5). Catalysed by carbamoyl-phosphate synthase large subunit: carB (OW730_03610), OW730_17380, carB (OW730_18635); carbamoyl-phosphate synthase small subunit: OW730_03605, carA (OW730_18640).
Step 3: Carbamoyl phosphate => L-Citrulline. Reaction R01398 (argF), as in step 1 of reaction sequence 2.
Step 4: L-Citrulline => N-(L-Arginino)succinate. Reaction R01954 (OW730_18655), as in step 2 of reaction sequence 2.
Step 5: N-(L-Arginino)succinate => L-Arginine. Reaction R01086 (argH), as in step 3 of reaction sequence 2.
Step 6: L-Arginine => CO2 + Ammonia. Reaction R13308.

Further reactions:
Ammonia <=> Carbamoyl phosphate. ATP + Ammonia + HCO3- <=> ADP + Carbamoyl phosphate + H2O (R00150, EC 2.7.2.2). Catalysed by carbamate kinase: arcC (OW730_01045).
L-Glutamate <=> Ammonia. L-Glutamate + NADP+ + H2O <=> 2-Oxoglutarate + Ammonia + NADPH + H+ (R00248, EC 1.4.1.4). Catalysed by glutamate dehydrogenase (NADP+): gdhA (OW730_07370), gdhA (OW730_15540), gdhA (OW730_25870).
L-Arginine <=> L-Citrulline. L-Arginine + H2O <=> L-Citrulline + Ammonia (R00552, EC 3.5.3.6). Catalysed by arginine deiminase: arcA (OW730_01040).
L-Glutamine => Ammonia. L-Glutamine + H2O <=> L-Glutamate + Ammonia (R00256, EC 3.5.1.2, 6.3.5.5). Catalysed by glutaminase: glsA (OW730_19650); carbamoyl-phosphate synthase large subunit: carB, OW730_17380; carbamoyl-phosphate synthase small subunit: OW730_03605, carA.
2-Oxoglutarate => L-Glutamate. L-Aspartate + 2-Oxoglutarate <=> Oxaloacetate + L-Glutamate (R00355, EC 2.6.1.1). Catalysed by aspartate aminotransferase: OW730_14220, OW730_15575, OW730_25895.

The pathway described above: Arginine biosynthesis - Oceanirhabdus sp. W0125-5
KEGG pathway ocw00220
Class: Metabolism > Amino acid metabolism

Modules complete in this genome:
Ornithine biosynthesis, glutamate => ornithine (M00028)
Arginine biosynthesis, ornithine => arginine (M00844)
